EMBL GEMs Leptolyngbya ohadii IS1: Vitamins and Cofactor Biosynthesis
Organism: Leptolyngbya ohadii IS1
6 reactions and 4 genes.
The model file names no subsystems; reactions are grouped by the subsystem or pathway that their identifiers have in BiGG, VMH, KEGG or MetaCyc, so a group may be only a fragment of its pathway.

reaction | equation | compartment | EC | gene rule | PMID
Oxygen Independent coproporphyrinogen-III oxidase | 2 S-Adenosyl-L-methionine + Coproporphyrinogen III + 2 Nicotinamide adenine dinucleotide phosphate - reduced + 2 Ferredoxin (oxidized form 4:2) → 2 CO2 + 2 5'-Deoxyadenosine + 2 H+ + 2 L-Methionine + 2 Nicotinamide adenine dinucleotide phosphate + Protoporphyrinogen IX + 2 Ferredoxin (reduced form 4:2) | cytosol | - | WP_088894511.1 | -
Hydroxymethylpyrimidine kinase (CTP) | 4-Amino-5-hydroxymethyl-2-methylpyrimidine + CTP → 4-Amino-2-methyl-5-phosphomethylpyrimidine + CDP + H+ | cytosol | - | WP_088891911.1 | -
Hydroxymethylpyrimidine kinase (UTP) | 4-Amino-5-hydroxymethyl-2-methylpyrimidine + UTP → 4-Amino-2-methyl-5-phosphomethylpyrimidine + H+ + UDP | cytosol | - | WP_088891911.1 | -
Hydroxymethylpyrimidine kinase (GTP) | 4-Amino-5-hydroxymethyl-2-methylpyrimidine + GTP → 4-Amino-2-methyl-5-phosphomethylpyrimidine + GDP + H+ | cytosol | - | WP_088891911.1 | -
5,10-methylenetetrahydrofolate reductase (FADH2) | Flavin adenine dinucleotide reduced + H+ + 5,10-Methylenetetrahydrofolate → 5-Methyltetrahydrofolate + Flavin adenine dinucleotide oxidized | cytosol | 1.7.99.5 | WP_088892602.1 | -
Phosphopantothenate-cysteine ligase | D-4'-Phosphopantothenate + CTP + L-Cysteine → N-((R)-4-Phosphopantothenoyl)-L-cysteine + CDP + H+ + Phosphate | cytosol | 6.3.2.5 | WP_088890104.1 | -